A KEGG organism pathway
Organism: Candidatus Paracaedimonas acanthamoebae (Prokaryotes > Bacteria > Alphaproteobacteria > Paracaedimonas)
Genes are placed on KEGG's reference pathway by orthology. The organism may not use every step.

Reactions:
di-trans,poly-cis-Undecaprenyl diphosphate => di-trans,poly-cis-Undecaprenyl phosphate. di-trans,poly-cis-Undecaprenyl diphosphate + H2O <=> di-trans,poly-cis-Undecaprenyl phosphate + Orthophosphate (R05627, EC 3.6.1.27). Catalysed by undecaprenyl-diphosphatase: IM40_05490.

The pathway described above: Teichoic acid biosynthesis - Candidatus Paracaedimonas acanthamoebae
KEGG pathway caq00552
Class: Metabolism > Glycan biosynthesis and metabolism
